Pathway: Ether lipid metabolism - Halomonas alkalicola
KEGG pathway halw00565
Organism: Halomonas alkalicola (Prokaryotes > Bacteria > other Gammaproteobacteria > Halomonas)
Genes are placed on KEGG's reference pathway by orthology. The organism may not use every step.
Only part of this genome's gene assignments is listed here.
Class: Metabolism > Lipid metabolism

[Reactions]
O-1-Alk-1-enyl-2-acyl-sn-glycero-3-phosphoethanolamine => 1-(1-Alkenyl)-sn-glycero-3-phosphoethanolamine. O-1-Alk-1-enyl-2-acyl-sn-glycero-3-phosphoethanolamine + H2O <=> 1-(1-Alkenyl)-sn-glycero-3-phosphoethanolamine + Carboxylate (R07379, EC 3.1.1.4). Catalysed by phospholipase A1/A2: B6N23_15945.
1-Radyl-2-acyl-sn-glycero-3-phosphocholine => 1-Organyl-2-lyso-sn-glycero-3-phosphocholine. 1-Radyl-2-acyl-sn-glycero-3-phosphocholine + H2O <=> 1-Organyl-2-lyso-sn-glycero-3-phosphocholine + Carboxylate (R07387, EC 3.1.1.4). Catalysed by phospholipase A1/A2: B6N23_15945.
